N-acetylneuraminate degradation in Irena cyanogastra

Class: Amino-sugar metabolism. Proteins placed by automatic annotation (unreviewed entries).

Sub-pathway: D-fructose 6-phosphate from N-acetylneuraminate
Step 4 of 5: N-acetylglucosamine-6-phosphate deacetylase (EC 3.5.1.25). Genes: Amdhd2 (IRECYA_R13764, A0A7K9QKA8)
  N-acetyl-D-glucosamine 6-phosphate + H2O = D-glucosamine 6-phosphate + acetate [RHEA:22936]
